# Pyruvate metabolism - Sphingomonas nostoxanthinifaciens
KEGG pathway snos00620
Organism: Sphingomonas nostoxanthinifaciens (Prokaryotes > Bacteria > Alphaproteobacteria > Sphingomonas)
Projected from a reference pathway through KEGG orthologs, so not all of it need apply to this organism.
Class: Metabolism > Carbohydrate metabolism

Pyruvate oxidation, pyruvate => acetyl-CoA (module M00307, complete in this genome)
Step 1: Pyruvate + Thiamin diphosphate => 2-(alpha-Hydroxyethyl)thiamine diphosphate. Pyruvate + Thiamin diphosphate <=> 2-(alpha-Hydroxyethyl)thiamine diphosphate + CO2 (R00014, EC 1.2.4.1). Catalysed by pyruvate dehydrogenase E1 component subunit alpha: pdhA (K8P63_03850); pyruvate dehydrogenase E1 component subunit beta: K8P63_03855.
Step 2: 2-(alpha-Hydroxyethyl)thiamine diphosphate + Enzyme N6-(lipoyl)lysine <=> [Dihydrolipoyllysine-residue acetyltransferase] S-acetyldihydrolipoyllysine + Thiamin diphosphate (R03270, EC 1.2.4.1). Catalysed by pyruvate dehydrogenase E1 component subunit alpha: pdhA; pyruvate dehydrogenase E1 component subunit beta: K8P63_03855.
Step 3: [Dihydrolipoyllysine-residue acetyltransferase] S-acetyldihydrolipoyllysine <=> Acetyl-CoA + Enzyme N6-(dihydrolipoyl)lysine. Acetyl-CoA + Enzyme N6-(dihydrolipoyl)lysine <=> CoA + [Dihydrolipoyllysine-residue acetyltransferase] S-acetyldihydrolipoyllysine (R02569, EC 2.3.1.12). Catalysed by pyruvate dehydrogenase E2 component (dihydrolipoyllysine-residue acetyltransferase): K8P63_01500.
- Alternative to steps 1-3: Pyruvate => Acetyl-CoA. Pyruvate + CoA + NAD+ <=> Acetyl-CoA + CO2 + NADH + H+ (R00209, EC 1.2.1.104). Catalysed by pyruvate dehydrogenase E1 component subunit alpha: pdhA; pyruvate dehydrogenase E1 component subunit beta: K8P63_03855; dihydrolipoyl dehydrogenase: K8P63_06160, lpdA (K8P63_07675), lpdA (K8P63_19455); pyruvate dehydrogenase E2 component (dihydrolipoyllysine-residue acetyltransferase): K8P63_01500.
Step 4: Enzyme N6-(dihydrolipoyl)lysine <=> Enzyme N6-(lipoyl)lysine. Enzyme N6-(dihydrolipoyl)lysine + NAD+ <=> Enzyme N6-(lipoyl)lysine + NADH + H+ (R07618, EC 1.8.1.4). Catalysed by dihydrolipoyl dehydrogenase: K8P63_06160, lpdA.

CAM (Crassulacean acid metabolism), dark (module M00168, complete in this genome)
Step 1: Phosphoenolpyruvate + CO2 => Oxaloacetate. Orthophosphate + Oxaloacetate <=> H2O + Phosphoenolpyruvate + CO2 (R00345, EC 4.1.1.31). Catalysed by phosphoenolpyruvate carboxylase: ppc (K8P63_01000).
Step 2: Oxaloacetate <=> (S)-Malate. (S)-Malate + NAD+ <=> Oxaloacetate + NADH + H+ (R00342, EC 1.1.1.37). Catalysed by malate dehydrogenase: mdh (K8P63_07645).

CAM (Crassulacean acid metabolism), light (module M00169, complete in this genome)
Step 1: (S)-Malate <=> Pyruvate + CO2. (S)-Malate + NADP+ <=> Pyruvate + CO2 + NADPH + H+ (R00216, EC 1.1.1.40). Catalysed by malate dehydrogenase (oxaloacetate-decarboxylating)(NADP+): K8P63_13305.
Step 2: Pyruvate <=> Phosphoenolpyruvate. ATP + Pyruvate + Orthophosphate <=> AMP + Phosphoenolpyruvate + Diphosphate (R00206, EC 2.7.9.1). Catalysed by pyruvate, orthophosphate dikinase: ppdK (K8P63_01770).

Further reactions
- Acetyl phosphate <=> Acetate. ATP + Acetate <=> ADP + Acetyl phosphate (R00315, EC 2.7.2.1). Catalysed by acetate kinase: K8P63_11730.
- Phosphoenolpyruvate => Pyruvate. ATP + Pyruvate <=> ADP + Phosphoenolpyruvate (R00200, EC 2.7.1.40). Catalysed by pyruvate kinase: pyk (K8P63_02820).
- Acetate <=> Acetyl adenylate. ATP + Acetate <=> Diphosphate + Acetyl adenylate (R00316, EC 6.2.1.1). Catalysed by acetyl-CoA synthetase: acs (K8P63_01710).
- Acetyl adenylate <=> Acetyl-CoA. Acetyl adenylate + CoA <=> AMP + Acetyl-CoA (R00236, EC 6.2.1.1). Catalysed by acetyl-CoA synthetase: acs.
- Acetyl-CoA => Acetoacetyl-CoA. 2 Acetyl-CoA <=> CoA + Acetoacetyl-CoA (R00238, EC 2.3.1.9). Catalysed by acetyl-CoA C-acetyltransferase: K8P63_13605, K8P63_15680.
- Acetyl-CoA => (S)-Malate. (S)-Malate + CoA <=> Acetyl-CoA + H2O + Glyoxylate (R00472, EC 2.3.3.9). Catalysed by malate synthase: K8P63_07195.
- Pyruvate => Acetate. Pyruvate + Ubiquinone + H2O <=> Acetate + Ubiquinol + CO2 (R03145, EC 1.2.5.1). Catalysed by pyruvate dehydrogenase (quinone): K8P63_09750, poxB (K8P63_12990).
- Acetate <=> Acetyl-CoA. Succinyl-CoA + Acetate <=> Acetyl-CoA + Succinate (R10343, EC 2.8.3.18). Catalysed by succinyl-CoA:acetate CoA-transferase: K8P63_11755.
- Acetyl-CoA => Malonyl-CoA. ATP + Acetyl-CoA + HCO3- <=> ADP + Orthophosphate + Malonyl-CoA (R00742, EC 6.4.1.2). Catalysed by acetyl-CoA carboxylase, biotin carboxylase subunit: accC (K8P63_02460); acetyl-CoA carboxylase carboxyl transferase subunit alpha: K8P63_11255; acetyl-CoA carboxylase carboxyl transferase subunit beta: accD (K8P63_16280); acetyl-CoA carboxylase biotin carboxyl carrier protein: accB (K8P63_02465).
- Acetyl-CoA => alpha-Isopropylmalate. alpha-Isopropylmalate + CoA <=> Acetyl-CoA + 3-Methyl-2-oxobutanoic acid + H2O (R01213, EC 2.3.3.13). Catalysed by 2-isopropylmalate synthase: leuA (K8P63_04150).
- Pyruvate <=> (R)-Lactate. (R)-Lactate + Quinone <=> Pyruvate + Hydroquinone (R11591, EC 1.1.5.12). Catalysed by D-lactate dehydrogenase (quinone): dld (K8P63_00650), dld (K8P63_03655).
- (R)-Lactate <=> Pyruvate. (R)-Lactate + NAD+ <=> Pyruvate + NADH + H+ (R00704, EC 1.1.1.28). Catalysed by D-lactate dehydrogenase (quinone): dld.
- Phosphoenolpyruvate => Pyruvate. Nucleoside triphosphate + Pyruvate <=> NDP + Phosphoenolpyruvate (R02320, EC 2.7.1.40). Catalysed by pyruvate kinase: pyk.
- Oxaloacetate <=> Phosphoenolpyruvate. GTP + Oxaloacetate <=> GDP + Phosphoenolpyruvate + CO2 (R00431, EC 4.1.1.32). Catalysed by phosphoenolpyruvate carboxykinase (GTP): K8P63_19625.
- Oxaloacetate <=> Phosphoenolpyruvate. ITP + Oxaloacetate <=> IDP + Phosphoenolpyruvate + CO2 (R00726, EC 4.1.1.32). Catalysed by phosphoenolpyruvate carboxykinase (GTP): K8P63_19625.
- (S)-Malate <=> Fumarate. (S)-Malate <=> Fumarate + H2O (R01082, EC 4.2.1.2). Catalysed by fumarate hydratase, class I: K8P63_04200; fumarate hydratase, class II: fumC (K8P63_01670).
- (S)-Lactate => Pyruvate. (S)-Lactate + 2 Ferricytochrome c <=> Pyruvate + 2 Ferrocytochrome c + 2 H+ (R00196, EC 1.1.2.3). Catalysed by L-lactate dehydrogenase (cytochrome): lldD (K8P63_02125), K8P63_12775.
- Ethanol <=> Acetaldehyde. Ethanol + NADP+ <=> Acetaldehyde + NADPH + H+ (R00746, EC 1.1.1.2). Catalysed by alcohol dehydrogenase (NADP+): K8P63_06225, K8P63_09665, K8P63_19275.
- Acetaldehyde <=> Acetate. Acetaldehyde + NADP+ + H2O <=> Acetate + NADPH + H+ (R00711, EC 1.2.1.-). Catalysed by aldehyde dehydrogenase: K8P63_12265.
- Ethanol <=> Acetaldehyde. Ethanol + NAD+ <=> Acetaldehyde + NADH + H+ (R00754, EC 1.1.1.1). Catalysed by S-(hydroxymethyl)glutathione dehydrogenase / alcohol dehydrogenase: K8P63_19230; alcohol dehydrogenase, propanol-preferring: adhP (K8P63_11780).
- (R)-S-Lactoylglutathione => (R)-Lactate. (R)-S-Lactoylglutathione + H2O <=> Glutathione + (R)-Lactate (R01736, EC 3.1.2.6). Catalysed by hydroxyacylglutathione hydrolase: K8P63_01135, gloB (K8P63_20165).
- (R)-Lactaldehyde <=> Methylglyoxal. (R)-Lactaldehyde + NAD+ <=> Methylglyoxal + NADH + H+ (R02527, EC 1.1.1.79). Catalysed by glyoxylate/hydroxypyruvate reductase: K8P63_09175, K8P63_15550.
- (R)-S-Lactoylglutathione <=> Methylglyoxal. (R)-S-Lactoylglutathione <=> Glutathione + Methylglyoxal (R02530, EC 4.4.1.5). Catalysed by lactoylglutathione lyase: K8P63_15660, K8P63_20170.

Compounds on the reference map, across all species
Pyruvate; Acetyl-CoA; Acetate; Oxaloacetate; Succinate; Formate; Thiamin diphosphate; Phosphoenolpyruvate; Malonyl-CoA; Acetaldehyde; Fumarate; (S)-Malate; (S)-Lactate; Acetyl phosphate; (R)-Lactate; Acetoacetyl-CoA; (S)-Lactaldehyde; Ethanol; Methylglyoxal; (R)-Lactaldehyde; (R)-2-Hydroxybutane-1,2,4-tricarboxylate; (R)-2-Ethylmalate; alpha-Isopropylmalate; Acetylenedicarboxylate; (R)-S-Lactoylglutathione; 2-Hydroxyethylenedicarboxylate; 2-(alpha-Hydroxyethyl)thiamine diphosphate; Acetyl adenylate; 2-Propylmalate; Enzyme N6-(lipoyl)lysine; Enzyme N6-(dihydrolipoyl)lysine; [Dihydrolipoyllysine-residue acetyltransferase] S-acetyldihydrolipoyllysine

Modules complete in this genome
- CAM (Crassulacean acid metabolism), dark (M00168)
- Pyruvate oxidation, pyruvate => acetyl-CoA (M00307)
- CAM (Crassulacean acid metabolism), light (M00169)

Related pathways
- Glycolysis / Gluconeogenesis; Citrate cycle (TCA cycle); Fatty acid biosynthesis; Alanine, aspartate and glutamate metabolism; Glycine, serine and threonine metabolism; Valine, leucine and isoleucine biosynthesis; Lysine biosynthesis; Glyoxylate and dicarboxylate metabolism; Propanoate metabolism; Butanoate metabolism; Nicotinate and nicotinamide metabolism
